Ribosome 50S subunit in Candidatus Profftella armatura DC

Genome GCF_000441555.1 (Betaproteobacteria); 33 of 33 orthologous groups present.

- RplA, Ribosomal protein L1 (COG0081): SSDC_RS00130 (WP_020915292.1, 228 aa)
- RplB, Ribosomal protein L2 (COG0090): SSDC_RS00190 (WP_020915304.1, 275 aa)
- RplC, Ribosomal protein L3 (COG0087): SSDC_RS00175 (WP_020915301.1, 218 aa)
- RplD, Ribosomal protein L4 (COG0088): SSDC_RS00180 (WP_020915302.1, 206 aa)
- RplE, Ribosomal protein L5 (COG0094): SSDC_RS00235 (WP_020915313.1, 179 aa)
- RplF, Ribosomal protein L6P/L9E (COG0097): SSDC_RS00250 (WP_020915316.1, 177 aa)
- RplI, Ribosomal protein L9 (COG0359): SSDC_RS01315 (WP_020915520.1, 151 aa)
- RplJ, Ribosomal protein L10 (COG0244): SSDC_RS00135 (WP_020915293.1, 160 aa)
- RplK, Ribosomal protein L11 (COG0080): SSDC_RS00125 (WP_020915291.1, 144 aa)
- RplL, Ribosomal protein L7/L12 (COG0222): SSDC_RS00140 (WP_020915294.1, 125 aa)
- RplM, Ribosomal protein L13 (COG0102): SSDC_RS01525 (WP_020915555.1, 143 aa)
- RplN, Ribosomal protein L14 (COG0093): SSDC_RS00225 (WP_020915311.1, 122 aa)
- RplO, Ribosomal protein L15 (COG0200): SSDC_RS00270 (WP_020915320.1, 143 aa)
- RplP, Ribosomal protein L16/L10AE (COG0197): SSDC_RS00210 (WP_020915308.1, 139 aa)
- RplQ, Ribosomal protein L17 (COG0203): SSDC_RS00310 (WP_020915328.1, 121 aa)
- RplR, Ribosomal protein L18 (COG0256): SSDC_RS00255 (WP_020915317.1, 120 aa)
- RplS, Ribosomal protein L19 (COG0335): SSDC_RS01815 (WP_020915608.1, 119 aa)
- RplT, Ribosomal protein L20 (COG0292): SSDC_RS00390 (WP_020915344.1, 122 aa)
- RplU, Ribosomal protein L21 (COG0261): SSDC_RS00350 (WP_020915336.1, 108 aa)
- RplV, Ribosomal protein L22 (COG0091): SSDC_RS00200 (WP_020915306.1, 110 aa)
- RplW, Ribosomal protein L23 (COG0089): SSDC_RS00185 (WP_020915303.1, 111 aa)
- RplX, Ribosomal protein L24 (COG0198): SSDC_RS00230 (WP_020915312.1, 109 aa)
- RplY, Ribosomal protein L25 (general stress protein Ctc) (COG1825): SSDC_RS00990 (WP_020915458.1, 205 aa)
- RpmA, Ribosomal protein L27 (COG0211): SSDC_RS00345 (WP_020915335.1, 85 aa)
- RpmB, Ribosomal protein L28 (COG0227): SSDC_RS01230 (WP_020915505.1, 77 aa)
- RpmC, Ribosomal protein L29 (COG0255): SSDC_RS00215 (WP_020915309.1, 62 aa)
- RpmD, Ribosomal protein L30/L7E (COG1841): SSDC_RS00265 (WP_144417480.1, 60 aa)
- RpmE, Ribosomal protein L31 (COG0254): SSDC_RS01870 (WP_020915620.1, 86 aa)
- RpmF, Ribosomal protein L32 (COG0333): SSDC_RS01545 (WP_020915559.1, 58 aa)
- RpmG, Ribosomal protein L33 (COG0267): SSDC_RS01235 (WP_020915506.1, 55 aa)
- RpmH, Ribosomal protein L34 (COG0230): SSDC_RS01595 (WP_020915568.1, 44 aa)
- RpmI, Ribosomal protein L35 (COG0291): SSDC_RS00385 (WP_020915343.1, 65 aa)
- RpmJ, Ribosomal protein L36 (COG0257): SSDC_RS00285 (WP_020915323.1, 37 aa)
